Organism: Flavobacterium akiainvivens. Proteins placed by automatic annotation (unreviewed entries).

Sub-pathway: AMP from IMP
Step 1 of 2: adenylosuccinate synthase (EC 6.3.4.4). Genes: purA (AM493_09775, A0A0M9VI51)
  IMP + L-aspartate + GTP = N(6)-(1,2-dicarboxyethyl)-AMP + GDP + phosphate + 2 H(+) [RHEA:15753]
Step 2 of 2: adenylosuccinate lyase (EC 4.3.2.2). Genes: AM493_01515 (A0A0M8M7A8)
  N(6)-(1,2-dicarboxyethyl)-AMP = fumarate + AMP [RHEA:16853]
  (2S)-2-[5-amino-1-(5-phospho-beta-D-ribosyl)imidazole-4-carboxamido]succinate = 5-amino-1-(5-phospho-beta-D-ribosyl)imidazole-4-carboxamide + fumarate [RHEA:23920]

Pathway: AMP biosynthesis via de novo pathway (purine metabolism) in Flavobacterium akiainvivens.
